Pag.A15G001188.1.v3.1
Organism: Populus alba x Populus glandulosa

Receptors in cell-cell communication lists:
- Pag.A02G002166.3.v3.1: listed by PlantPhoneDB; from orthologs